Organism: Cnuella takakiae. Proteins placed by automatic annotation (unreviewed entries).

Sub-pathway: 1-deoxy-D-xylulose 5-phosphate from D-glyceraldehyde 3-phosphate and pyruvate
Step 1 of 1: 1-deoxy-D-xylulose-5-phosphate synthase (EC 2.2.1.7). Genes: dxs (SAMN05444008_103114, A0A1M4WRD0)
  D-glyceraldehyde 3-phosphate + pyruvate + H(+) = 1-deoxy-D-xylulose 5-phosphate + CO2 [RHEA:12605]

Pathway: 1-deoxy-D-xylulose 5-phosphate biosynthesis (metabolic intermediate biosynthesis) in Cnuella takakiae.
